Organism: Photobacterium gaetbulicola Gung47. Proteins placed by automatic annotation (unreviewed entries).

Sub-pathway: adenosylcobalamin from cob(II)yrinate a,c-diamide
Step 2 of 7: corrinoid adenosyltransferase (EC 2.5.1.17). Genes: H744_2c2630 (A0A0C5WCB1)
  2 cob(II)yrinate a,c diamide + reduced [electron-transfer flavoprotein] + 2 ATP = 2 adenosylcob(III)yrinate a,c-diamide + 2 triphosphate + oxidized [electron-transfer flavoprotein] + 3 H(+) [RHEA:11528]
  2 cob(II)alamin + reduced [electron-transfer flavoprotein] + 2 ATP = 2 adenosylcob(III)alamin + 2 triphosphate + oxidized [electron-transfer flavoprotein] + 3 H(+) [RHEA:28671]
Step 5 of 7: adenosylcobinamide-phosphate guanylyltransferase (EC 2.7.7.62); adenosylcobinamide kinase (EC 2.7.1.156). Genes: H744_1c0961 (A0A0C5W3H1)
  adenosylcob(III)inamide phosphate + GTP + H(+) = adenosylcob(III)inamide-GDP + diphosphate [RHEA:22712]
  adenosylcob(III)inamide + ATP = adenosylcob(III)inamide phosphate + ADP + H(+) [RHEA:15769]
  adenosylcob(III)inamide + GTP = adenosylcob(III)inamide phosphate + GDP + H(+) [RHEA:15765]
Step 7 of 7: adenosylcobinamide-GDP ribazoletransferase (EC 2.7.8.26). Genes: cobS (H744_2c2629, A0A0C5X1T3)
  alpha-ribazole 5'-phosphate + adenosylcob(III)inamide-GDP = adenosylcob(III)alamin 5'-phosphate + GMP + H(+) [RHEA:23560]
  alpha-ribazole + adenosylcob(III)inamide-GDP = adenosylcob(III)alamin + GMP + H(+) [RHEA:16049]

Sub-pathway: precorrin-2 from uroporphyrinogen III
Step 1 of 1: uroporphyrinogen-III C-methyltransferase (EC 2.1.1.107); precorrin-2 dehydrogenase (EC 1.3.1.76); sirohydrochlorin ferrochelatase (EC 4.99.1.4). Genes: cysG (H744_2c0013, A0A0C5WKL2)
  uroporphyrinogen III + 2 S-adenosyl-L-methionine = precorrin-2 + 2 S-adenosyl-L-homocysteine + H(+) [RHEA:32459]
  precorrin-2 + NAD(+) = sirohydrochlorin + NADH + 2 H(+) [RHEA:15613]
  siroheme + 2 H(+) = sirohydrochlorin + Fe(2+) [RHEA:24360]

Not placed at a step:
Other members. Genes: cobQ (H744_1c0959, A0A0C5WLL2), H744_2c3256 (A0A0C5WRU8)

Pathway: adenosylcobalamin biosynthesis (cofactor biosynthesis) in Photobacterium gaetbulicola Gung47.
